Pathway: Quorum sensing - Pulveribacter suum
KEGG pathway melm02024
Organism: Pulveribacter suum (Prokaryotes > Bacteria > Betaproteobacteria > Pulveribacter)
The steps and any description are KEGG's general ones. This genome's genes are matched to them by orthology.
Class: Cellular Processes > Cellular community - prokaryotes

Interactions and regulation (reference wiring, genes placed by orthology)
* Key: -> activation, -| inhibition, => induced expression, =| repressed expression, --- binding, -+- dissociation, ..> indirect effect, -/- lost interaction, ... state change.
* C7H73_11120 [qseC] -> C7H73_11115 [qseB]; C7H73_11420 [kdpE]; C7H73_04405 [glrR] (phosphorylation)
* C7H73_11115 [qseB] => C7H73_12475 [flhD]; C7H73_12480 [flhC]
* C7H73_04415 [glrK] -> C7H73_04405 [glrR] (phosphorylation)

Genes
* C7H73_06615: RNA chaperone Hfq [K03666]
* C7H73_01560: anthranilate synthase component I [K01657; EC 4.1.3.27]
* C7H73_01570: anthranilate/aminodeoxychorismate synthase component II [K01658; EC 4.1.3.27]
* C7H73_04250: 3-deoxy-7-phosphoheptulonate synthase [K01626; EC 2.5.1.54]
* C7H73_01745: 3-deoxy-7-phosphoheptulonate synthase [K01626; EC 2.5.1.54]
* C7H73_11120: two-component sensor histidine kinase [K07645; EC 2.7.13.3]
* C7H73_11115: DNA-binding response regulator [K07666]
* C7H73_04415: two-component sensor histidine kinase [K07711; EC 2.7.13.3]
* C7H73_04405: two-component system response regulator GlrR [K07715]
* C7H73_12475: flagellar transcriptional regulator FlhD [K02403]
* C7H73_12480: flagellar transcriptional regulator FlhC [K02402]
* C7H73_11420: DNA-binding response regulator [K07667]
* trbB (C7H73_11485): P-type conjugative transfer ATPase TrbB [K20527; EC 7.4.2.8]
* C7H73_11490: conjugal transfer protein TrbC [K20528]
* C7H73_11495: conjugal transfer protein TrbD [K20529]
* C7H73_11500: conjugal transfer protein TrbE [K20530; EC 7.4.2.8]
* trbJ (C7H73_11505): P-type conjugative transfer protein TrbJ [K20266]
* trbL (C7H73_11515): P-type conjugative transfer protein TrbL [K07344]
* C7H73_11520: conjugal transfer protein TrbF [K20531]
* trbG (C7H73_11525): P-type conjugative transfer protein TrbG [K20532]
* C7H73_11530: conjugal transfer protein TrbI [K20533]
* C7H73_07020: branched chain amino acid ABC transporter substrate-binding protein [K01999]
* C7H73_07035: branched-chain amino acid ABC transporter substrate-binding protein [K01999]
* C7H73_08675: branched chain amino acid ABC transporter substrate-binding protein [K01999]
* C7H73_05945: leucine ABC transporter subunit substrate-binding protein LivK [K01999]
* C7H73_02280: ABC transporter substrate-binding protein [K01999]
* C7H73_10955: branched-chain amino acid ABC transporter substrate-binding protein [K01999]
* C7H73_00180: ABC transporter permease [K01999]
* C7H73_00185: ABC transporter permease [K01999]
* C7H73_01800: amino acid ABC transporter substrate-binding protein [K01999]
* C7H73_03950: amino acid ABC transporter substrate-binding protein [K01999]
* C7H73_12630: ABC transporter permease [K01999]
* C7H73_12635: ABC transporter permease [K01999]
* C7H73_14360: ABC transporter permease [K01999]
* C7H73_13885: branched-chain amino acid ABC transporter substrate-binding protein [K01999]
* C7H73_05530: branched chain amino acid ABC transporter substrate-binding protein [K01999]
* C7H73_12745: ABC transporter substrate-binding protein [K01999]
* C7H73_05940: high-affinity branched-chain amino acid ABC transporter permease LivH [K01997]
* C7H73_05430: branched-chain amino acid ABC transporter permease [K01997]
* C7H73_13880: branched-chain amino acid ABC transporter permease [K01997]
* C7H73_02285: ABC transporter permease [K01997]
* C7H73_10950: branched-chain amino acid ABC transporter permease [K01997]
* C7H73_00170: branched-chain amino acid ABC transporter permease [K01997]
* C7H73_01810: branched-chain amino acid ABC transporter permease [K01997]
* C7H73_03945: branched-chain amino acid ABC transporter permease [K01997]
* C7H73_12625: branched-chain amino acid ABC transporter permease [K01997]
* C7H73_12720: branched-chain amino acid ABC transporter permease [K01997]
* C7H73_14375: branched-chain amino acid ABC transporter permease [K01997]
* C7H73_13875: branched-chain amino acid ABC transporter permease/ATP-binding protein [K01995]
* C7H73_03940: ABC transporter ATP-binding protein [K01995]
* C7H73_05435: ABC transporter ATP-binding protein [K01998]
* C7H73_14380: branched-chain amino acid ABC transporter permease [K01998]
* livM (C7H73_05935): high-affinity branched-chain amino acid ABC transporter permease LivM [K01998]
* C7H73_01805: branched-chain amino acid ABC transporter permease [K01998]
* C7H73_10945: branched-chain amino acid ABC transporter permease [K01998]
* C7H73_12620: branched-chain amino acid ABC transporter permease [K01998]
* C7H73_12725: branched-chain amino acid ABC transporter permease [K01998]
* C7H73_00175: branched-chain amino acid ABC transporter permease [K01998]
* C7H73_02290: branched-chain amino acid ABC transporter ATP-binding protein [K01995]
* livG (C7H73_05930): high-affinity branched-chain amino acid ABC transporter ATP-binding protein LivG [K01995]
* C7H73_05440: ABC transporter ATP-binding protein [K01995]
* C7H73_10940: ABC transporter ATP-binding protein [K01995]
* C7H73_00165: ABC transporter ATP-binding protein [K01995]
* C7H73_01815: ABC transporter ATP-binding protein [K01995]
* C7H73_12645: ABC transporter ATP-binding protein [K01995]
* C7H73_12730: ABC transporter ATP-binding protein [K01995]
* C7H73_14365: ABC transporter ATP-binding protein [K01995]
* C7H73_05445: ABC transporter ATP-binding protein [K01996]
* C7H73_14370: ABC transporter ATP-binding protein [K01996]
* livF (C7H73_05925): branched-chain amino acid ABC transporter ATP-binding protein [K01996]
* C7H73_01795: ABC transporter ATP-binding protein [K01996]
* C7H73_10935: ABC transporter ATP-binding protein [K01996]
* C7H73_03935: ABC transporter ATP-binding protein [K01996]
* C7H73_12640: ABC transporter ATP-binding protein [K01996]
* C7H73_12735: ABC transporter ATP-binding protein [K01996]
* C7H73_00190: ABC transporter ATP-binding protein [K01996]
* C7H73_13870: ABC transporter ATP-binding protein [K01996]
* C7H73_01005: long-chain fatty acid--CoA ligase [K01897; EC 6.2.1.3]
* C7H73_09440: long-chain fatty acid--CoA ligase [K01897; EC 6.2.1.3]
* C7H73_00160: long-chain fatty acid--CoA ligase [K01897; EC 6.2.1.3]
* C7H73_01790: long-chain fatty acid--CoA ligase [K01897; EC 6.2.1.3]
* C7H73_12740: long-chain fatty acid--CoA ligase [K01897; EC 6.2.1.3]
* C7H73_09025: Crp/Fnr family transcriptional regulator [K10914]
* C7H73_00660: Crp/Fnr family transcriptional regulator [K10914]
* C7H73_00145: Crp/Fnr family transcriptional regulator [K10914]
* ribD (C7H73_06280): bifunctional diaminohydroxyphosphoribosylaminopyrimidine deaminase/5-amino-6-(5-phosphoribosylamino)uracil reductase RibD [K11752; EC 3.5.4.26, 1.1.1.193]
* C7H73_03295: multidrug transporter [K18139]
* C7H73_06990: transporter [K18139]
* C7H73_13585: ABC transporter substrate-binding protein [K02035]
* C7H73_14445: ABC transporter substrate-binding protein [K02035]
* C7H73_14475: ABC transporter substrate-binding protein [K02035]
* C7H73_03895: ABC transporter substrate-binding protein [K02035]
* C7H73_00650: ABC transporter substrate-binding protein [K02035]
* C7H73_13565: ABC transporter permease [K02033]
* C7H73_14470: ABC transporter permease [K02033]
* C7H73_13570: peptide ABC transporter permease [K02034]
* C7H73_14460: ABC transporter permease [K02034]
* C7H73_13575: ABC transporter ATP-binding protein [K02031]
* C7H73_14455: methionine ABC transporter ATP-binding protein [K02031]
* C7H73_14450: ABC transporter ATP-binding protein [K02032]
* C7H73_13580: peptide ABC transporter ATP-binding protein [K02032]
* C7H73_00645: membrane protein insertase YidC [K03217]
* C7H73_03225: preprotein translocase subunit SecE [K03073]
* C7H73_13390: preprotein translocase subunit SecG [K03075]
* C7H73_00470: preprotein translocase subunit SecY [K03076]
* C7H73_02755: preprotein translocase subunit YajC [K03210]
* C7H73_13905: preprotein translocase subunit SecA [K03070; EC 7.4.2.8]
* C7H73_04815: signal recognition particle-docking protein FtsY [K03110]
* C7H73_04900: protein-export chaperone SecB [K03071]
* C7H73_04385: signal recognition particle protein [K03106; EC 3.6.5.4]
